# RNA degradation - Ilumatobacter coccineus
KEGG pathway aym03018
Organism: Ilumatobacter coccineus (Prokaryotes > Bacteria > Actinomycetota > Ilumatobacter)
Derived from the reference map by orthology, which does not show that the pathway is active here.
Only part of this genome's gene assignments is listed here.
Class: Genetic Information Processing > Folding, sorting and degradation

## Genes
  ppk (YM304_07680): polyphosphate kinase [K00937; EC 2.7.4.1]
  pnp (YM304_16080): polyribonucleotide nucleotidyltransferase [K00962; EC 2.7.7.8]
  eno (YM304_33170): enolase [K01689; EC 4.2.1.11]
  rho (YM304_10360): transcription termination factor Rho [K03628]
  recQ (YM304_11950): ATP-dependent DNA helicase RecQ [K03654; EC 5.6.2.4]
  YM304_35860: heat shock protein 70 [K04043]
  dnaK (YM304_39200): chaperone protein DnaK [K04043]
  groEL (YM304_35380): 60 kDa chaperonin [K04077; EC 5.6.1.7]
  deaD (YM304_07160): ATP-dependent RNA helicase DeaD [K05592; EC 5.6.2.7]
  YM304_18440: ribonuclease [K08300; EC 3.1.26.12]
